1-deoxy-D-xylulose 5-phosphate biosynthesis in Sphingomonas suaedae

Class: Metabolic intermediate biosynthesis. Proteins placed by automatic annotation (unreviewed entries).

Sub-pathway: 1-deoxy-D-xylulose 5-phosphate from D-glyceraldehyde 3-phosphate and pyruvate
Step 1 of 1: 1-deoxy-D-xylulose-5-phosphate synthase (EC 2.2.1.7). Genes: dxs (FPZ54_11820, A0A518RGR6)
  D-glyceraldehyde 3-phosphate + pyruvate + H(+) = 1-deoxy-D-xylulose 5-phosphate + CO2 [RHEA:12605]
